Organism: Chitinophaga flava. Proteins placed by automatic annotation (unreviewed entries).

Sub-pathway: S-adenosyl-L-methionine from L-methionine
Step 1 of 1: methionine adenosyltransferase (EC 2.5.1.6). Genes: metK (DF182_31305, A0A365XR38)
  L-methionine + ATP + H2O = S-adenosyl-L-methionine + phosphate + diphosphate [RHEA:21080]

Pathway: S-adenosyl-L-methionine biosynthesis (amino-acid biosynthesis) in Chitinophaga flava.
